A KEGG organism pathway
Organism: Lignipirellula cremea (Prokaryotes > Bacteria > Planctomycetota > Lignipirellula)
Derived from the reference map by orthology, which does not show that the pathway is active here.

Reaction sequence 1:
1) D-Fructose 6-phosphate <=> D-Mannose 6-phosphate. D-Mannose 6-phosphate <=> D-Fructose 6-phosphate (R00772, EC 5.3.1.8). Catalysed by mannose-6-phosphate isomerase: gmuF (Pla8534_30070).
2) D-Mannose 6-phosphate <=> D-Mannose 1-phosphate (R01818, EC 5.4.2.8). Catalysed by phosphomannomutase: glmM (Pla8534_17900).
3) D-Mannose 1-phosphate => GDP-mannose. GTP + D-Mannose 1-phosphate <=> Diphosphate + GDP-mannose (R00885, EC 2.7.7.13). Catalysed by mannose-1-phosphate guanylyltransferase: manC (Pla8534_54530).

Reaction sequence 2:
1) GDP-mannose => GDP-4-dehydro-6-deoxy-D-mannose. GDP-mannose <=> GDP-4-dehydro-6-deoxy-D-mannose + H2O (R00888, EC 4.2.1.47). Catalysed by GDPmannose 4,6-dehydratase: gmd_1 (Pla8534_10910), gmd_2 (Pla8534_35780).
2) GDP-4-dehydro-6-deoxy-D-mannose => GDP-L-fucose. GDP-L-fucose + NADP+ <=> GDP-4-dehydro-6-deoxy-D-mannose + NADPH + H+ (R05692, EC 1.1.1.271). Catalysed by GDP-L-fucose synthase: fcl (Pla8534_08940).

Further reactions:
- D-Fructose => D-Fructose 6-phosphate. ATP + D-Fructose <=> ADP + D-Fructose 6-phosphate (R00760, EC 2.7.1.4). Catalysed by fructokinase: frlD (Pla8534_13790).
- D-Fructose 6-phosphate => D-Fructose 1,6-bisphosphate. ATP + D-Fructose 6-phosphate <=> ADP + D-Fructose 1,6-bisphosphate (R00756, EC 2.7.1.11). Catalysed by 6-phosphofructokinase 1: pfkA_3 (Pla8534_67940); ATP-dependent phosphofructokinase / diphosphate-dependent phosphofructokinase: pfkA_1 (Pla8534_09290), pfkA1_1 (Pla8534_11360), pfkA_2 (Pla8534_11970), pfp (Pla8534_25780), pfkA1_2 (Pla8534_28360).
- D-Fructose 1,6-bisphosphate => D-Fructose 6-phosphate. D-Fructose 1,6-bisphosphate + H2O <=> D-Fructose 6-phosphate + Orthophosphate (R00762, EC 3.1.3.11). Catalysed by fructose-1,6-bisphosphatase I: fbp (Pla8534_52860).
- D-Fructose 6-phosphate <=> D-Fructose 1,6-bisphosphate. Diphosphate + D-Fructose 6-phosphate <=> Orthophosphate + D-Fructose 1,6-bisphosphate (R00764, EC 2.7.1.90). Catalysed by ATP-dependent phosphofructokinase / diphosphate-dependent phosphofructokinase: pfkA_1, pfkA1_1, pfkA_2, pfp, pfkA1_2.
- D-Fructose 1,6-bisphosphate <=> D-Glyceraldehyde 3-phosphate. D-Fructose 1,6-bisphosphate <=> Glycerone phosphate + D-Glyceraldehyde 3-phosphate (R01068, EC 4.1.2.13). Catalysed by fructose-bisphosphate aldolase, class I: Pla8534_68480; fructose-bisphosphate aldolase, class II: fbaA (Pla8534_59820).
- D-Glyceraldehyde 3-phosphate <=> Glycerone phosphate (R01015, EC 5.3.1.1). Catalysed by triosephosphate isomerase (TIM): Pla8534_20260.
- D-Fructose 1-phosphate <=> Glycerone phosphate + D-Glyceraldehyde (R02568, EC 4.1.2.13). Catalysed by fructose-bisphosphate aldolase, class I: Pla8534_68480; fructose-bisphosphate aldolase, class II: fbaA.
- L-Rhamnulose => L-Rhamnulose 1-phosphate. ATP + L-Rhamnulose <=> ADP + L-Rhamnulose 1-phosphate (R03014, EC 2.7.1.5). Catalysed by rhamnulokinase: rhaB (Pla8534_37220).
- alpha-D-Glucose <=> D-Fructose (R00878, EC 5.3.1.5). Catalysed by xylose isomerase: xylA (Pla8534_04360).
- L-Fuculose 1-phosphate => (S)-Lactaldehyde + Glycerone phosphate. L-Fuculose 1-phosphate <=> Glycerone phosphate + (S)-Lactaldehyde (R02262, EC 4.1.2.17). Catalysed by L-fuculose-phosphate aldolase: mtnB_1 (Pla8534_09060), fucA (Pla8534_12000).
- L-Fucono-1,5-lactone => L-Fuconate. L-Fucono-1,5-lactone + H2O <=> L-Fuconate (R10689, EC 3.1.1.120). Catalysed by L-fucono-1,5-lactonase: Pla8534_12820, Pla8534_63030, Pla8534_66190.
- alpha-L-Fucopyranose <=> beta-L-Fucopyranose (R10764, EC 5.1.3.29). Catalysed by L-fucose mutarotase: fucU (Pla8534_66210).
- beta-L-Fucopyranose => L-Fucono-1,5-lactone. beta-L-Fucopyranose + NADP+ <=> L-Fucono-1,5-lactone + NADPH + H+ (R13105, EC 1.1.1.435). Catalysed by L-fucose dehydrogenase: fabG_10 (Pla8534_53430).

Name of this pathway: Fructose and mannose metabolism - Lignipirellula cremea
KEGG pathway lcre00051
Class: Metabolism > Carbohydrate metabolism

Modules complete in this genome:
- GDP-L-Fuc biosynthesis, GDP-Man => GDP-L-Fuc (M01016)
- GDP-Man biosynthesis, Fru-6P => GDP-Man (M01000)
